Path2Models BMID000000141354: Phenylalanine metabolism
Organism: Drosophila pseudoobscura pseudoobscura
10 reactions and 11 genes.
The model assigns no subsystems; reactions are grouped by the KEGG pathway of their KEGG reaction, so a group may be only a fragment of its pathway. Arrows are two-way because the pipeline did not curate directions.

reaction | equation | compartment | EC | gene rule | PMID
L-phenylalanine carboxy-lyase (phenylethylamine-forming) | H(+) + L-phenylalanine ⇌ CO(2) + phenylethylamine | intracellular | 4.1.1.28, 4.1.1.53 | Dpse_GA10503 | -
Phenylpyruvate:oxygen oxidoreductase (hydroxylating,decarboxylating) | CO(2) + (2-hydroxyphenyl)acetate ⇌ keto-phenylpyruvate + dioxygen | intracellular | 1.13.11.27 | Dpse_GA11203 | -
Phenethylamine:oxygen oxidoreductase (deaminating) | H2O + dioxygen + phenylethylamine ⇌ NH4(+) + hydrogen peroxide + phenylacetaldehyde | intracellular | 1.4.3.21, 1.4.3.22, 1.4.3.4, 1.4.3.6 | Dpse_GA12404 | -
L-phenylalanine:NAD+ oxidoreductase (deaminating) | H2O + NAD(+) + L-phenylalanine ⇌ H(+) + NADH(2-) + NH4(+) + keto-phenylpyruvate | intracellular | 1.4.1.20, 1.4.1.9 | Dpse_GA13109 or Dpse_GA18050 or Dpse_GA24132 | -
L-Phenylalanine:oxygen oxidoreductase (deaminating) | H2O + dioxygen + L-phenylalanine ⇌ NH4(+) + keto-phenylpyruvate + hydrogen peroxide | intracellular | 1.4.3.2 | Dpse_GA13109 or Dpse_GA18050 or Dpse_GA24132 | -
L-Phenylalanine:2-oxoglutarate aminotransferase | 2-oxoglutarate + L-phenylalanine ⇌ keto-phenylpyruvate + L-glutamate | intracellular | 2.6.1.1, 2.6.1.24, 2.6.1.42, 2.6.1.5, 2.6.1.57, 2.6.1.58, 2.6.1.60, 2.6.1.7, 2.6.1.9 | Dpse_GA13109 or Dpse_GA18050 or Dpse_GA24132 | -
L-phenylalanine:pyruvate aminotransferase | pyruvate + L-phenylalanine ⇌ keto-phenylpyruvate + L-alanine zwitterion | intracellular | 2.6.1.58 | Dpse_GA13109 or Dpse_GA18050 or Dpse_GA24132 | -
L-Phenylalanine:oxygen 2-oxidoreductase (decarboxylating) | dioxygen + L-phenylalanine ⇌ CO(2) + 2-phenylacetamide | intracellular | 1.11.1.21, 1.11.1.7 | Dpse_GA11614 or Dpse_GA15914 | -
L-Phenylalanine,tetrahydrobiopterin:oxygen oxidoreductase (4-hydroxylating) | 5,6,7,8-tetrahydrobiopterin + dioxygen + L-phenylalanine ⇌ H2O + D-erythro-7,8-dihydrobiopterin + L-tyrosine zwitterion | intracellular | 1.14.16.1 | Dpse_GA20325 | -
(3S)-3-hydroxyacyl-CoA hydro-lyase | H2O + 2,3-didehydroadipoyl-CoA ⇌ 3-hydroxyadipyl-CoA | intracellular | 4.2.1.17 | Dpse_GA18151 or Dpse_GA19673 | -

Genes: Dpse_GA10503, Dpse_GA12404, Dpse_GA11203, Dpse_GA13109, Dpse_GA18050, Dpse_GA24132, Dpse_GA11614, Dpse_GA15914, Dpse_GA20325, Dpse_GA18151, Dpse_GA19673